Pathway: Pantothenate and CoA biosynthesis - Dyadobacter endophyticus
KEGG pathway dend00770
Organism: Dyadobacter endophyticus (Prokaryotes > Bacteria > Bacteroidota > Dyadobacter)
The steps and any description are KEGG's general ones. This genome's genes are matched to them by orthology.
Only part of this genome's gene assignments is listed here.
Class: Metabolism > Metabolism of cofactors and vitamins

## Pantothenate biosynthesis, valine/L-aspartate => pantothenate (module M00119, partly present)
(1) L-Valine <=> 3-Methyl-2-oxobutanoic acid. Reaction R01214.
(2) 3-Methyl-2-oxobutanoic acid => 2-Dehydropantoate. 5,10-Methylenetetrahydrofolate + 3-Methyl-2-oxobutanoic acid + H2O <=> Tetrahydrofolate + 2-Dehydropantoate (R01226, EC 2.1.2.11). Catalysed by 3-methyl-2-oxobutanoate hydroxymethyltransferase: panB (ACN9ML_21850).
(3) 2-Dehydropantoate <=> (R)-Pantoate. Reaction R02472.
(4) New starting compound: L-Aspartate => beta-Alanine. L-Aspartate <=> beta-Alanine + CO2 (R00489, EC 4.1.1.11). Catalysed by aspartate 1-decarboxylase: panD (ACN9ML_25920).
(5) (R)-Pantoate + beta-Alanine => Pantothenate. ATP + (R)-Pantoate + beta-Alanine <=> AMP + Diphosphate + Pantothenate (R02473, EC 6.3.2.1). Catalysed by pantoate--beta-alanine ligase: panC (ACN9ML_25930).

## Further reactions
  Pantetheine 4'-phosphate <=> Dephospho-CoA. ATP + Pantetheine 4'-phosphate <=> Diphosphate + Dephospho-CoA (R03035, EC 2.7.7.3). Catalysed by pantetheine-phosphate adenylyltransferase: coaD (ACN9ML_02645).
  Pyruvate => (S)-2-Acetolactate. (S)-2-Acetolactate + CO2 <=> 2 Pyruvate (R00226, EC 2.2.1.6). Catalysed by acetolactate synthase I/III small subunit: ilvN (ACN9ML_21405).
  (S)-2-Acetolactate => (R)-2,3-Dihydroxy-3-methylbutanoate. (R)-2,3-Dihydroxy-3-methylbutanoate + NADP+ <=> (S)-2-Acetolactate + NADPH + H+ (R04439, EC 1.1.1.86). Catalysed by ketol-acid reductoisomerase: ilvC (ACN9ML_21400).
  (R)-2,3-Dihydroxy-3-methylbutanoate => 3-Methyl-2-oxobutanoic acid. (R)-2,3-Dihydroxy-3-methylbutanoate <=> 3-Methyl-2-oxobutanoic acid + H2O (R04441, EC 4.2.1.9). Catalysed by dihydroxy-acid dehydratase: ilvD (ACN9ML_21415).

## Modules complete in this genome
  Valine/isoleucine biosynthesis, pyruvate => valine / 2-oxobutanoate => isoleucine (M00019)
  Coenzyme A biosynthesis, pantothenate => CoA (M00120)
